D-Amino acid metabolism - Chitinophaga sp. MD30
KEGG pathway chim00470
Organism: Chitinophaga sp. MD30 (Prokaryotes > Bacteria > Bacteroidota > Chitinophaga)
Projected from a reference pathway through KEGG orthologs, so not all of it need apply to this organism.
Class: Metabolism > Metabolism of other amino acids

Hydroxyproline degradation, trans-4-hydroxy-L-proline => 2-oxoglutarate (module M00948, partly present):
1. Hydroxyproline <=> cis-4-Hydroxy-D-proline (R03296, EC 5.1.1.8). Catalysed by 4-hydroxyproline epimerase: CK934_26480.
2. cis-4-Hydroxy-D-proline => 1-Pyrroline-4-hydroxy-2-carboxylate. Reaction R11428. No gene is listed for this step.
3. 1-Pyrroline-4-hydroxy-2-carboxylate => 2,5-Dioxopentanoate. 1-Pyrroline-4-hydroxy-2-carboxylate + H2O <=> 2,5-Dioxopentanoate + Ammonia (R02280, EC 3.5.4.22). Catalysed by 1-pyrroline-4-hydroxy-2-carboxylate deaminase: CK934_26490.
4. 2,5-Dioxopentanoate => 2-Oxoglutarate. 2,5-Dioxopentanoate + NADP+ + H2O <=> 2-Oxoglutarate + NADPH + H+ (R00264, EC 1.2.1.26). Catalysed by 2,5-dioxopentanoate dehydrogenase: CK934_26485.

Further reactions:
L-Alanine <=> D-Alanine (R00401, EC 5.1.1.1). Catalysed by Alr-MurF fusion protein: CK934_02450.
D-Alanine => D-Alanyl-D-alanine. ATP + 2 D-Alanine <=> ADP + Orthophosphate + D-Alanyl-D-alanine (R01150, EC 6.3.2.4). Catalysed by D-alanine-D-alanine ligase: CK934_14050.
L-Aspartate <=> D-Aspartate (R00491, EC 5.1.1.13). Catalysed by aspartate racemase: CK934_23240.
D-Glutamine => D-Glutamate. D-Glutamine + H2O <=> D-Glutamate + Ammonia (R01579, EC 3.5.1.2). Catalysed by phosphoribosylformylglycinamidine synthase subunit PurQ / glutaminase: CK934_00215.
D-Glutamate => UDP-N-acetylmuramoyl-L-alanyl-D-glutamate. ATP + UDP-N-acetylmuramoyl-L-alanine + D-Glutamate <=> ADP + Orthophosphate + UDP-N-acetylmuramoyl-L-alanyl-D-glutamate (R02783, EC 6.3.2.9). Catalysed by UDP-N-acetylmuramoylalanine--D-glutamate ligase: murD (CK934_29070).
N-Acetyl-D-glutamate <=> N-Acetyl-L-glutamate (R13097, EC 5.1.1.25). Catalysed by L-Ala-D/L-Glu epimerase / N-acetyl-D-glutamate racemase: CK934_12765.
L-Glutamate <=> D-Glutamate (R00260, EC 5.1.1.3). Catalysed by glutamate racemase: murI (CK934_26935).
D-Phenylalanine => Phenylpyruvate. D-Phenylalanine + H2O + Quinone <=> Phenylpyruvate + Ammonia + Hydroquinone (R01374, EC 1.4.5.1). Catalysed by D-amino-acid dehydrogenase: CK934_26475.
LL-2,6-Diaminoheptanedioate <=> meso-2,6-Diaminoheptanedioate (R02735, EC 5.1.1.7). Catalysed by diaminopimelate epimerase: CK934_16545.
meso-2,6-Diaminoheptanedioate => L-Lysine. meso-2,6-Diaminoheptanedioate <=> L-Lysine + CO2 (R00451, EC 4.1.1.20). Catalysed by diaminopimelate decarboxylase: lysA (CK934_08210).

Compounds on the reference map, across all species:
Pyruvate; L-Glutamate; 2-Oxoglutarate; Oxaloacetate; Glycine; L-Alanine; L-Lysine; L-Aspartate; L-Arginine; L-Glutamine; L-Serine; L-Methionine; L-Ornithine; L-Phenylalanine; Acetaldehyde; L-Cysteine; D-Alanine; Putrescine; L-Histidine; L-Proline; Phenylpyruvate; L-Threonine; D-Glutamate; D-Aspartate; 5-Aminopentanoate; 2,5-Dioxopentanoate; D-Ornithine; N-Acetyl-L-glutamate; LL-2,6-Diaminoheptanedioate; meso-2,6-Diaminoheptanedioate; UDP-N-acetylmuramoyl-L-alanyl-D-glutamate; D-Lysine; D-Serine; D-Proline; D-Arginine; D-Cysteine; D-Glutamine; D-Threonine; D-Methionine; D-Alanyl-D-alanine; 5-Amino-2-oxopentanoic acid; Hydroxyproline; 4-Methylthio-2-oxobutanoic acid; Bacitracin; Cadaverine; D-Lombricine; 5-Oxo-D-proline; D-Phenylalanine; N-Phospho-D-lombricine; 6-Amino-2-oxohexanoate; 2-Amino-4-oxopentanoic acid; cis-4-Hydroxy-D-proline; 1-Pyrroline-2-carboxylate; 5-Guanidino-2-oxopentanoate; 5-D-Glutamyl-D-glutamyl-peptide; (2R,4S)-2,4-Diaminopentanoate; O-D-Alanyl-poly(ribitol phosphate); 1-Pyrroline-4-hydroxy-2-carboxylate; D-Alanyl-alanyl-poly(glycerolphosphate); (2R,5S)-2,5-Diaminohexanoate; N-Acetyl-D-phenylalanine; 2-Amino-5-oxohexanoate; Linatine; 2-Oxo-4-hydroxy-5-aminovalerate; Pyrrole-2-carboxylate; D-Histidine; Staphylopine; (2S)-2-Amino-4-{[(1R)-1-carboxy-2-(1H-imidazol-4-yl)ethyl]amino}butanoate; N-Acetyl-D-glutamate

Related pathways:
Glycolysis / Gluconeogenesis; Citrate cycle (TCA cycle); Alanine, aspartate and glutamate metabolism; Glycine, serine and threonine metabolism; Cysteine and methionine metabolism; Lysine biosynthesis; Lysine degradation; Arginine and proline metabolism; Histidine metabolism; Phenylalanine metabolism; Peptidoglycan biosynthesis; Pyruvate metabolism
